One subsystem of EMBL GEMs Actinocatenispora sera NRRL B 24477, a genome-scale metabolic model of Actinocatenispora sera NRRL B 24477: 4 reactions and 5 genes.
The model file names no subsystems; reactions are grouped by the subsystem or pathway that their identifiers have in BiGG, VMH, KEGG or MetaCyc, so a group may be only a fragment of its pathway.

- 2-Oxoglutarate + CoA + H+ + Oxidized ferredoxin => CO2 + Succinyl-CoA + Reduced ferredoxin in the cytosol. 2-oxoglutarate synthase (rev) (EC 1.2.7.3), no gene assigned.
- ATP + Bicarbonate + Pyruvate => ADP + H+ + Oxaloacetate + Phosphate in the cytosol. Pyruvate carboxylase (EC 6.4.1.1), encoded by WP_035298073.1 or WP_051801742.1.
- NAD+ + Dihydrolipoamide => H+ + NADH + Lipoamide in the cytosol. Pyruvate dehydrogenase (dihydrolipoamide dehydrogenase) reversible (EC 1.8.1.4), encoded by WP_035298331.1 or (WP_030445011.1 and WP_051802084.1).
- 2-Oxoglutarate + H+ + Lipoamide <=> CO2 + S Succinyldihydrolipoamide in the cytosol. Oxoglutarate dehydrogenase (lipoamide) (EC 1.2.4.2), no gene assigned.

Genes: WP_035298073.1, WP_051801742.1, WP_035298331.1, WP_030445011.1, WP_051802084.1

Subsystem: TCA cycle